XMP biosynthesis via de novo pathway in Thiohalobacter thiocyanaticus

Class: Purine metabolism. Proteins placed by automatic annotation (unreviewed entries).

Sub-pathway: XMP from IMP
Step 1 of 1: IMP dehydrogenase (EC 1.1.1.205). Genes: guaB (FOKN1_1246, A0A1Z4VQ77), guaB (D6C00_03270, A0A426QMM6)
  IMP + NAD(+) + H2O = XMP + NADH + H(+) [RHEA:11708]
